DTTP biosynthesis in Chroicocephalus maculipennis

Class: Pyrimidine metabolism. Proteins placed by automatic annotation (unreviewed entries).

Member: thymidylate synthase (EC 2.1.1.45). Genes: Tyms (CHRMAC_R03711, A0A7K5N7M1)
  dUMP + (6R)-5,10-methylene-5,6,7,8-tetrahydrofolate = 7,8-dihydrofolate + dTMP [RHEA:12104]
